L-valine biosynthesis in Marininema mesophilum

Class: Amino-acid biosynthesis. Proteins placed by automatic annotation (unreviewed entries).

Sub-pathway: L-valine from pyruvate
Step 1 of 4: acetolactate synthase (EC 2.2.1.6). Genes: SAMN05444487_10814 (A0A1H2XPU2), SAMN05444487_10813 (A0A1H2XPY1)
  2 pyruvate + H(+) = (2S)-2-acetolactate + CO2 [RHEA:25249]
Step 2 of 4: ketol-acid reductoisomerase (NADP(+)) (EC 1.1.1.86); ketol-acid reductoisomerase [NAD(P)(+)] (EC 1.1.1.383). Genes: ilvC (SAMN05444487_10811, A0A1H2XPF3), ilvC (SAMN05444487_10812, A0A1H2XQ30)
  (2R)-2,3-dihydroxy-3-methylbutanoate + NADP(+) = (2S)-2-acetolactate + NADPH + H(+) [RHEA:22068]
  (2R,3R)-2,3-dihydroxy-3-methylpentanoate + NADP(+) = (S)-2-ethyl-2-hydroxy-3-oxobutanoate + NADPH + H(+) [RHEA:13493]
Step 3 of 4: dihydroxy-acid dehydratase (EC 4.2.1.9). Genes: ilvD (SAMN05444487_10815, A0A1H2XRC2)
  (2R)-2,3-dihydroxy-3-methylbutanoate = 3-methyl-2-oxobutanoate + H2O [RHEA:24809]
  (2R,3R)-2,3-dihydroxy-3-methylpentanoate = (S)-3-methyl-2-oxopentanoate + H2O [RHEA:27694]
Step 4 of 4: branched-chain-amino-acid transaminase (EC 2.6.1.42). Genes: ilvE (SAMN05444487_102112, A0A1H2S5V7)
  L-valine + 2-oxoglutarate = 3-methyl-2-oxobutanoate + L-glutamate [RHEA:24813]
  L-isoleucine + 2-oxoglutarate = (S)-3-methyl-2-oxopentanoate + L-glutamate [RHEA:24801]
  L-leucine + 2-oxoglutarate = 4-methyl-2-oxopentanoate + L-glutamate [RHEA:18321]
